Amino acid metabolism > biosynthesis > pyruvate family > pyruvate-derived amino acids > valine/leucine/isoleucine aminotransferase
Lonicera japonica, MapMan bin assignment (PLAZA 5.0)

Identifier: 4.1.3.2.4
Parent bin: Amino acid metabolism > biosynthesis > pyruvate family > pyruvate-derived amino acids

Genes assigned to this bin (3):
- Lj4A750T29
- Lj4A168T49
- Lj2A424T68
